CDP-diacylglycerol biosynthesis in Gemmobacter lutimaris

Class: Phospholipid metabolism. Proteins placed by automatic annotation (unreviewed entries).

Sub-pathway: CDP-diacylglycerol from sn-glycerol 3-phosphate
Step 1 of 3: glycerol-3-phosphate 1-O-acyltransferase (EC 2.3.1.15). Genes: D2N39_07795 (A0A398BQ69)
  sn-glycerol 3-phosphate + an acyl-CoA = a 1-acyl-sn-glycero-3-phosphate + CoA [RHEA:15325]
Step 3 of 3: phosphatidate cytidylyltransferase (EC 2.7.7.41). Genes: D2N39_13365 (A0A398BP00)
  a 1,2-diacyl-sn-glycero-3-phosphate + CTP + H(+) = a CDP-1,2-diacyl-sn-glycerol + diphosphate [RHEA:16229]
